A KEGG organism pathway
Organism: Pseudomyrmex gracilis (graceful twig ant) (Eukaryotes > Animals > Insects > Hymenoptera)
Projected from a reference pathway through KEGG orthologs, so not all of it need apply to this organism.

Interactions and regulation (reference wiring, genes placed by orthology)
Key: -> activation, -| inhibition, => induced expression, =| repressed expression, --- binding, -+- dissociation, ..> indirect effect, -/- lost interaction, ... state change.
fng -> N (inhibition)
N -> dx
N is linked to Su(H) via Notch intracellular domain
Su(H) --- Bx42
Delta -> N
Ser -> N (inhibition)
Tace -> N
numb -| N
the complex of aph-1 + Psn + pen-2 + Nct -> N
the complex of 109856867 [EP300]/109859438 [PCAF]/109859441 [PCAF] + mam -> Su(H)
dsh -| N
109858604 [SPEN] -| Su(H)
the complex of HDAC1 + CtBP -| Su(H)
the complex of HDAC1 + 109858709 [GRO] -| Su(H)
the complex of HDAC1 + 109859608 [CIR] -| Su(H)

Genes
dsh (109852813): segment polarity protein dishevelled [K02353]
N (109854447): Notch 1 [K02599]
CtBP (109855081): C-terminal-binding protein isoform X1 [K04496; EC 1.1.1.428]
109858709: protein groucho-like isoform X1 [K04497]
109856867: CREB-binding protein isoform X1 [K04498; EC 2.3.1.48]
Psn (109856398): presenilin-2 [K04505; EC 3.4.23.-]
fng (109851939): fringe glycosyltransferase [K05948; EC 2.4.1.222]
Delta (109851708): delta [K06051]
Ser (109855600): jagged-1 [K06052]
Su(H) (109856160): recombining binding protein suppressor of hairless [K06053]
numb (109852020): numb [K06057]
dx (109859320): protein deltex [K06058; EC 2.3.2.27]
Tace (109861730): ADAM 17-like protease [K06059; EC 3.4.24.86]
mam (109855737): mastermind [K06061]
109859438: histone acetyltransferase KAT2A-like [K06062; EC 2.3.1.48]
109859441: histone acetyltransferase KAT2B-like isoform X1 [K06062; EC 2.3.1.48]
Bx42 (109858096): puff-specific protein Bx42 [K06063]
109859608: CBF1 interacting corepressor [K06066]
HDAC1 (109852353): histone deacetylase Rpd3 [K06067; EC 3.5.1.98]
pen-2 (109861298): presenilin enhancer 2 [K06170]
Nct (109858948): nicastrin [K06171]
aph-1 (109853616): gamma-secretase subunit APH-1 [K06172]
109858604: Msx2-interacting protein [K25100]

The pathway described above: Notch signaling pathway - Pseudomyrmex gracilis (graceful twig ant)
KEGG pathway pgc04330
Class: Environmental Information Processing > Signal transduction
